One subsystem of EMBL GEMs Myroides odoratus DSM 2801, a genome-scale metabolic model of Myroides odoratus DSM 2801: 3 reactions and 1 gene.
The model file names no subsystems; reactions are grouped by the subsystem or pathway that their identifiers have in BiGG, VMH, KEGG or MetaCyc, so a group may be only a fragment of its pathway.

1. Mevalonate kinase  utp, EC 2.7.1.36
   UTP + R Mevalonate -> H+ + UDP + R 5 Phosphomevalonate  (cytosol)

2. Phosphomevalonate kinase, EC 2.7.4.2
   ATP + R 5 Phosphomevalonate -> ADP + R 5 Diphosphomevalonate  (cytosol)

3. Diphosphomevalonate decarboxylase, EC 4.1.1.33
   ATP + R 5 Diphosphomevalonate -> ADP + CO2 + Isopentenyl diphosphate + Phosphate  (cytosol)
   Genes: I6I88_RS00620 [WP_002989573_1]

Subsystem: Sterol Biosynthesis